Organism: Carica papaya
Source: MapMan bin assignment (PLAZA 5.0)

Genes assigned to this bin (1):
- Cpa.g.sc60.82

MapMan bin: Cytoskeleton organisation > microfilament network > myosin microfilament-based motor protein activities > class VIII myosin
Identifier: 20.2.4.2
Parent bin: Cytoskeleton organisation > microfilament network > myosin microfilament-based motor protein activities
